Nitrogen metabolism - Abyssicoccus albus
KEGG pathway sbac00910
Organism: Abyssicoccus albus (Prokaryotes > Bacteria > Bacilli > Abyssicoccus)
The steps and any description are KEGG's general ones. This genome's genes are matched to them by orthology.
Class: Metabolism > Energy metabolism

[Dissimilatory nitrate reduction, nitrate => ammonia (module M00530, partly present)]
1. Nitrate => Nitrite. Nitrite + Acceptor + H2O <=> Nitrate + Reduced acceptor (R00798, EC 1.7.99.-). Catalysed by nitrate reductase / nitrite oxidoreductase, alpha subunit: BVH56_08145; nitrate reductase / nitrite oxidoreductase, beta subunit: BVH56_08140; nitrate reductase gamma subunit: BVH56_08130. Alternatively: Nitrate + Hydroquinone <=> Nitrite + Quinone + H2O (R09497, EC 1.7.5.1). Catalysed by nitrate reductase / nitrite oxidoreductase, alpha subunit: BVH56_08145; nitrate reductase / nitrite oxidoreductase, beta subunit: BVH56_08140; nitrate reductase gamma subunit: BVH56_08130.
2. Nitrite => Ammonia. Reaction R00787 or R05712. No gene is listed for this step.

[Further reactions]
  Ammonia => L-Glutamine. ATP + L-Glutamate + Ammonia <=> ADP + Orthophosphate + L-Glutamine (R00253, EC 6.3.1.2). Catalysed by glutamine synthetase: BVH56_04700.
  L-Glutamate <=> Ammonia. L-Glutamate + NAD+ + H2O <=> 2-Oxoglutarate + Ammonia + NADH + H+ (R00243, EC 1.4.1.2). Catalysed by glutamate dehydrogenase: BVH56_06575.
  CO2 => HCO3-. HCO3- + H+ <=> CO2 + H2O (R10092, EC 4.2.1.1). Catalysed by carbonic anhydrase: BVH56_02125; carbonic anhydrase: BVH56_06115.
  2-Nitropropane => Nitrite. Ethylnitronate + Oxygen + Reduced FMN <=> Acetaldehyde + Nitrite + FMN + H2O (R00025, EC 1.13.12.16). Catalysed by nitronate monooxygenase: BVH56_01860.

[Other genes on the map]
  BVH56_08105: nitrate/nitrite transporter [K02575]
